Organism: Tenacibaculum pelagium. Proteins placed by automatic annotation (unreviewed entries).

Sub-pathway: L-homocysteine from S-adenosyl-L-homocysteine
Step 1 of 1: adenosylhomocysteinase (EC 3.13.2.1). Genes: ahcY (H3Z83_05815, A0A839ALR5)
  S-adenosyl-L-homocysteine + H2O = L-homocysteine + adenosine [RHEA:21708]

Pathway: L-homocysteine biosynthesis (amino-acid biosynthesis) in Tenacibaculum pelagium.
